MapMan bin: Photosynthesis > photophosphorylation > photosystem II > photosynthetic acclimation > regulatory acetylation
Species: Chenopodium quinoa
Database: MapMan bin assignment (MapMan store resource 546)
Identifier: 1.1.1.5.2
Parent bin: Photosynthesis > photophosphorylation > photosystem II > photosynthetic acclimation
Child terms with annotated genes: Photosynthesis > photophosphorylation > photosystem II > photosynthetic acclimation > regulatory acetylation > lysine acetyltransferase (NSI) (2)

Photosynthesis > photophosphorylation > photosystem II > photosynthetic acclimation > regulatory acetylation > lysine acetyltransferase (NSI) (2):
aur62006445-ra, aur62029798-ra
